Organism: Oryza brachyantha
Source: MapMan bin assignment (PLAZA 5.0)

Subgroup 1 (1):
- LOC102715297 (ubiquinone biosynthesis protein COQ4 homolog, mitochondrial)

ABC1-type kinase (1):
- OB01G23100

Subgroup 3 (1):
OB03G29970

MapMan bin: Coenzyme metabolism > prenylquinone biosynthesis > accessory protein activities
Identifier: 7.8.5
Parent bin: Coenzyme metabolism > prenylquinone biosynthesis
Child terms with annotated genes: Coenzyme metabolism > prenylquinone biosynthesis > accessory protein activities > accessory protein (COQ4) (1); Coenzyme metabolism > prenylquinone biosynthesis > accessory protein activities > ABC1-type kinase (COQ8) (1); Coenzyme metabolism > prenylquinone biosynthesis > accessory protein activities > accessory protein (COQ9) (1)
